IMP biosynthesis via salvage pathway in Streptomyces scopuliridis RB72

Class: Purine metabolism. Proteins placed by automatic annotation (unreviewed entries).

Sub-pathway: IMP from hypoxanthine
Step 1 of 1: hypoxanthine phosphoribosyltransferase (EC 2.4.2.8). Genes: Y717_05470 (A0A2T7TB29)
  GMP + diphosphate = guanine + 5-phospho-alpha-D-ribose 1-diphosphate [RHEA:25424]
  IMP + diphosphate = hypoxanthine + 5-phospho-alpha-D-ribose 1-diphosphate [RHEA:17973]
